Isopentenyl diphosphate biosynthesis via DXP pathway in Halalkalibacter nanhaiisediminis

Class: Isoprenoid biosynthesis. Proteins placed by automatic annotation (unreviewed entries).

Sub-pathway: isopentenyl diphosphate from 1-deoxy-D-xylulose 5-phosphate
Step 1 of 6: 1-deoxy-D-xylulose-5-phosphate reductoisomerase (EC 1.1.1.267). Genes: dxr (IQ10_02740, A0A562QER9)
  2-C-methyl-D-erythritol 4-phosphate + NADP(+) = 1-deoxy-D-xylulose 5-phosphate + NADPH + H(+) [RHEA:13717]
Step 2 of 6: 2-C-methyl-D-erythritol 4-phosphate cytidylyltransferase (EC 2.7.7.60). Genes: ispD (IQ10_03327, A0A562QA54)
  2-C-methyl-D-erythritol 4-phosphate + CTP + H(+) = 4-CDP-2-C-methyl-D-erythritol + diphosphate [RHEA:13429]
Step 3 of 6: 4-(cytidine 5'-diphospho)-2-C-methyl-D-erythritol kinase (EC 2.7.1.148). Genes: ispE (IQ10_03499, A0A562Q965)
  4-CDP-2-C-methyl-D-erythritol + ATP = 4-CDP-2-C-methyl-D-erythritol 2-phosphate + ADP + H(+) [RHEA:18437]
Step 4 of 6: 2-C-methyl-D-erythritol 2,4-cyclodiphosphate synthase (EC 4.6.1.12). Genes: ispF (IQ10_03328, A0A562QBP1)
  4-CDP-2-C-methyl-D-erythritol 2-phosphate = 2-C-methyl-D-erythritol 2,4-cyclic diphosphate + CMP [RHEA:23864]
Step 5 of 6: (E)-4-hydroxy-3-methylbut-2-enyl-diphosphate synthase (flavodoxin) (EC 1.17.7.3). Genes: ispG (IQ10_01107, A0A562QM17)
  (2E)-4-hydroxy-3-methylbut-2-enyl diphosphate + oxidized [flavodoxin] + H2O + 2 H(+) = 2-C-methyl-D-erythritol 2,4-cyclic diphosphate + reduced [flavodoxin] [RHEA:43604]
Step 6 of 6: 4-hydroxy-3-methylbut-2-enyl diphosphate reductase (EC 1.17.7.4). Genes: ispH (IQ10_01089, A0A562QNX4)
  isopentenyl diphosphate + 2 oxidized [2Fe-2S]-[ferredoxin] + H2O = (2E)-4-hydroxy-3-methylbut-2-enyl diphosphate + 2 reduced [2Fe-2S]-[ferredoxin] + 2 H(+) [RHEA:24488]
  dimethylallyl diphosphate + 2 oxidized [2Fe-2S]-[ferredoxin] + H2O = (2E)-4-hydroxy-3-methylbut-2-enyl diphosphate + 2 reduced [2Fe-2S]-[ferredoxin] + 2 H(+) [RHEA:24825]
